S-adenosyl-L-methionine biosynthesis in Pelagibacterium luteolum

Class: Amino-acid biosynthesis. Proteins placed by automatic annotation (unreviewed entries).

Sub-pathway: S-adenosyl-L-methionine from L-methionine
Step 1 of 1: methionine adenosyltransferase (EC 2.5.1.6). Genes: metK (SAMN04487974_101723, A0A1G7STK4)
  L-methionine + ATP + H2O = S-adenosyl-L-methionine + phosphate + diphosphate [RHEA:21080]
